Organism: Paenibacillus lactis 154
Category: Metabolite Pathway / Metabolic
Propagated by homology from SMP0000992

Description
The biosynthesis of threonine starts with L-aspartic acid being phosphorylated by an ATP driven Aspartate kinase resulting in an a release of an ADP and an L-aspartyl-4-phosphate. This compound interacts with a hydrogen ion through an NADPH driven aspartate semialdehyde dehydrogenase resulting in the release of a phosphate, an NADP and a L-aspartate-semialdehyde.The latter compound interacts with a hydrogen ion through a NADPH driven aspartate kinase / homoserine dehydrogenase resulting in the release of an NADP and a L-homoserine. L-homoserine is phosphorylated through an ATP driven homoserine kinase resulting in the release of an ADP, a hydrogen ion and a O-phosphohomoserine. The latter compound then interacts with a water molecule threonine synthase resulting in the release of a phosphate and an L-threonine.

Reactions among these elements
1. L-Homoserine + Adenosine triphosphate => Adenosine diphosphate + Hydrogen Ion + O-Phosphohomoserine; catalysed by homoserine kinase, Homoserine kinase
2. O-Phosphohomoserine + Water => Phosphate + L-Threonine; catalysed by threonine synthase
3. L-Aspartate-semialdehyde + Pyruvic acid <=> 2 Water + L-2,3-Dihydrodipicolinate; catalysed by 4-hydroxy-tetrahydrodipicolinate synthase

Proteins
Aspartokinase; Isocitrate dehydrogenase [NADP]; Homoserine kinase; Threonine synthase; 4-hydroxy-tetrahydrodipicolinate synthase

Genes in the diagram
PaelaDRAFT_2540, PaelaDRAFT_0232, thrB, PaelaDRAFT_3544, dapA

Compounds and other labels in the diagram
Adenosine diphosphate; Adenosine triphosphate; Aspartate; Hydrogen Ion; L-2,3-Dihydrodipicolinate; L-Aspartate-semialdehyde; L-Aspartic acid; L-Aspartyl-4-phosphate; L-Homoserine; L-Threonine; NADP; NADPH; O-Phosphohomoserine; Phosphate; Pyruvic acid; Water

Pathway: Secondary Metabolites: Threonine Biosynthesis from Aspartate (SMP0450072)